Biotin biosynthesis in Deinococcus geothermalis DSM 11300

Class: Cofactor biosynthesis. Proteins placed by automatic annotation (unreviewed entries).

Member: 8-amino-7-oxononanoate synthase (EC 2.3.1.47). Genes: Dgeo_0057 (Q1J2C4)
  6-carboxyhexanoyl-[ACP] + L-alanine + H(+) = (8S)-8-amino-7-oxononanoate + holo-[ACP] + CO2 [RHEA:42288]
